L-tryptophan biosynthesis in Naumannella halotolerans

Class: Amino-acid biosynthesis. Proteins placed by automatic annotation (unreviewed entries).

Sub-pathway: L-tryptophan from chorismate
Step 1 of 5: anthranilate synthase (EC 4.1.3.27). Genes: trpE (CLV29_1188, A0A4R7J9J5)
  chorismate + L-glutamine = anthranilate + pyruvate + L-glutamate + H(+) [RHEA:21732]
Step 2 of 5: anthranilate phosphoribosyltransferase (EC 2.4.2.18). Genes: trpD (CLV29_0339, A0A4R7J5W3)
  N-(5-phospho-beta-D-ribosyl)anthranilate + diphosphate = 5-phospho-alpha-D-ribose 1-diphosphate + anthranilate [RHEA:11768]
Step 4 of 5: indole-3-glycerol-phosphate synthase (EC 4.1.1.48). Genes: trpC (CLV29_1185, A0A4R7JAH8)
  1-(2-carboxyphenylamino)-1-deoxy-D-ribulose 5-phosphate + H(+) = (1S,2R)-1-C-(indol-3-yl)glycerol 3-phosphate + CO2 + H2O [RHEA:23476]
Step 5 of 5: tryptophan synthase (EC 4.2.1.20). Genes: trpA (CLV29_1183, A0A4R7J7W9), trpB (CLV29_1184, A0A4R7J7X1)
  (1S,2R)-1-C-(indol-3-yl)glycerol 3-phosphate + L-serine = D-glyceraldehyde 3-phosphate + L-tryptophan + H2O [RHEA:10532]
